A KEGG organism pathway
Organism: Pantoea piersonii (Prokaryotes > Bacteria > Enterobacteria > Pantoea)
Derived from the reference map by orthology, which does not show that the pathway is active here.

## Reaction sequence 1
1) L-Arginine => N2-Succinyl-L-arginine. Succinyl-CoA + L-Arginine <=> CoA + N2-Succinyl-L-arginine (R00832, EC 2.3.1.109). Catalysed by arginine N-succinyltransferase: astA (N5580_10010), astA (N5580_21290).
2) N2-Succinyl-L-arginine => N2-Succinyl-L-ornithine. N2-Succinyl-L-arginine + 2 H2O <=> N2-Succinyl-L-ornithine + CO2 + 2 Ammonia (R04189, EC 3.5.3.23). Catalysed by succinylarginine dihydrolase: astB (N5580_10000), astB (N5580_21295).
3) N2-Succinyl-L-ornithine => N-Succinyl-L-glutamate 5-semialdehyde. N2-Succinyl-L-ornithine + 2-Oxoglutarate <=> N-Succinyl-L-glutamate 5-semialdehyde + L-Glutamate (R04217, EC 2.6.1.81). Catalysed by succinylornithine aminotransferase: N5580_10015, N5580_21285.
4) N-Succinyl-L-glutamate 5-semialdehyde => N-Succinyl-L-glutamate. N-Succinyl-L-glutamate 5-semialdehyde + NAD+ + H2O <=> N-Succinyl-L-glutamate + NADH + H+ (R05049, EC 1.2.1.71). Catalysed by succinylglutamic semialdehyde dehydrogenase: astD (N5580_10005).
5) N-Succinyl-L-glutamate => L-Glutamate. N-Succinyl-L-glutamate + H2O <=> L-Glutamate + Succinate (R00411, EC 3.5.1.96). Catalysed by succinylglutamate desuccinylase: astE (N5580_09995).

## Reaction sequence 2
1) L-Arginine => Agmatine. L-Arginine <=> Agmatine + CO2 (R00566, EC 4.1.1.19). Catalysed by arginine decarboxylase: speA (N5580_03245).
2) Agmatine => Putrescine. Agmatine + H2O <=> Putrescine + Urea (R01157, EC 3.5.3.11). Catalysed by agmatinase: speB (N5580_03275).
3) New starting compound: S-Adenosyl-L-methionine => S-Adenosylmethioninamine. S-Adenosyl-L-methionine + H+ <=> S-Adenosylmethioninamine + CO2 (R00178, EC 4.1.1.50). Catalysed by S-adenosylmethionine decarboxylase: speD (N5580_15005).
4) S-Adenosylmethioninamine + Putrescine => Spermidine. S-Adenosylmethioninamine + Putrescine <=> 5'-Methylthioadenosine + Spermidine (R01920, EC 2.5.1.16). Catalysed by spermidine synthase: speE (N5580_15000).

## Reaction sequence 3
1) L-Glutamate => L-Glutamyl 5-phosphate. ATP + L-Glutamate <=> ADP + L-Glutamyl 5-phosphate (R00239, EC 2.7.2.11). Catalysed by glutamate 5-kinase: proB (N5580_14175).
2) L-Glutamyl 5-phosphate => L-Glutamate 5-semialdehyde. L-Glutamate 5-semialdehyde + Orthophosphate + NADP+ <=> L-Glutamyl 5-phosphate + NADPH + H+ (R03313, EC 1.2.1.41). Catalysed by glutamate-5-semialdehyde dehydrogenase: proA (N5580_14170).
3) L-Glutamate 5-semialdehyde <=> (S)-1-Pyrroline-5-carboxylate. L-Glutamate 5-semialdehyde <=> (S)-1-Pyrroline-5-carboxylate + H2O (R03314). Non-enzymatic.
4) (S)-1-Pyrroline-5-carboxylate <=> L-Proline. L-Proline + NADP+ <=> (S)-1-Pyrroline-5-carboxylate + NADPH + H+ (R01251, EC 1.5.1.2). Catalysed by pyrroline-5-carboxylate reductase: proC (N5580_13980).

## Reaction sequence 4
1) L-Proline => (S)-1-Pyrroline-5-carboxylate. L-Proline + Quinone <=> (S)-1-Pyrroline-5-carboxylate + Hydroquinone (R01253, EC 1.5.5.2). Catalysed by RHH-type transcriptional regulator, proline utilization regulon repressor / proline dehydrogenase / delta 1-pyrroline-5-carboxylate dehydrogenase: putA (N5580_10760).
2) (S)-1-Pyrroline-5-carboxylate <=> L-Glutamate 5-semialdehyde. L-Glutamate 5-semialdehyde <=> (S)-1-Pyrroline-5-carboxylate + H2O (R03314). Non-enzymatic.
3) L-Glutamate 5-semialdehyde => L-Glutamate. L-Glutamate 5-semialdehyde + NADP+ + H2O <=> L-Glutamate + NADPH + H+ (R13148, EC 1.2.1.88). Catalysed by RHH-type transcriptional regulator, proline utilization regulon repressor / proline dehydrogenase / delta 1-pyrroline-5-carboxylate dehydrogenase: putA.

## Reaction sequence 5 (genes listed for only part of it)
1) Putrescine => gamma-L-Glutamylputrescine. ATP + L-Glutamate + Putrescine <=> ADP + Orthophosphate + gamma-L-Glutamylputrescine (R07414, EC 6.3.1.11). Catalysed by gamma-glutamylputrescine synthase: N5580_06305.
2) gamma-L-Glutamylputrescine => gamma-Glutamyl-gamma-aminobutyraldehyde. gamma-L-Glutamylputrescine + H2O + Oxygen <=> gamma-Glutamyl-gamma-aminobutyraldehyde + Ammonia + Hydrogen peroxide (R07415, EC 1.4.3.-). Catalysed by gamma-glutamylputrescine oxidase: N5580_06290, N5580_08320.
3) gamma-Glutamyl-gamma-aminobutyraldehyde => 4-(L-gamma-Glutamylamino)butanoate. Reaction R07417 or R07418. No gene is listed for this step.
4) 4-(L-gamma-Glutamylamino)butanoate => 4-Aminobutanoate. 4-(L-gamma-Glutamylamino)butanoate + H2O <=> 4-Aminobutanoate + L-Glutamate (R07419, EC 3.5.1.94). Catalysed by gamma-glutamyl-gamma-aminobutyrate hydrolase: puuD (N5580_06300).

## Further reactions
- N4-Acetylaminobutanal => 4-Acetamidobutanoate. N4-Acetylaminobutanal + NAD+ + H2O <=> 4-Acetamidobutanoate + NADH + H+ (R05050, EC 1.2.1.3). Catalysed by aldehyde dehydrogenase (NAD+): N5580_06550.
- (S)-1-Pyrroline-5-carboxylate <=> L-Proline. L-Proline + NAD+ <=> (S)-1-Pyrroline-5-carboxylate + NADH + H+ (R01248, EC 1.5.1.2). Catalysed by pyrroline-5-carboxylate reductase: proC.
- L-Ornithine => Putrescine. L-Ornithine <=> Putrescine + CO2 (R00670, EC 4.1.1.17). Catalysed by ornithine decarboxylase: N5580_03100.
- 4-Aminobutyraldehyde => 4-Aminobutanoate. 4-Aminobutyraldehyde + NADP+ + H2O <=> 4-Aminobutanoate + NADPH + H+ (R01986, EC 1.2.1.3). Catalysed by aldehyde dehydrogenase (NAD+): N5580_06550.
- 4-Aminobutyraldehyde => 4-Aminobutanoate. 4-Aminobutyraldehyde + NAD+ + H2O <=> 4-Aminobutanoate + NADH + H+ (R02549, EC 1.2.1.3). Catalysed by aldehyde dehydrogenase (NAD+): N5580_06550.
- Putrescine => N-Acetylputrescine. Acetyl-CoA + Putrescine <=> CoA + N-Acetylputrescine (R01154, EC 2.3.1.57). Catalysed by diamine N-acetyltransferase: speG (N5580_04005).
- N-Methylhydantoin <=> N-Carbamoylsarcosine. ATP + N-Methylhydantoin + 2 H2O <=> ADP + Orthophosphate + N-Carbamoylsarcosine (R03187, EC 3.5.2.14). Catalysed by N-methylhydantoinase A: N5580_06615, N5580_21695; N-methylhydantoinase B: N5580_06620, N5580_21700.
- L-Glutamate 5-semialdehyde => L-Glutamate. L-Glutamate 5-semialdehyde + NAD+ + H2O <=> L-Glutamate + NADH + H+ (R00245, EC 1.2.1.88). Catalysed by RHH-type transcriptional regulator, proline utilization regulon repressor / proline dehydrogenase / delta 1-pyrroline-5-carboxylate dehydrogenase: putA.
- (S)-1-Pyrroline-5-carboxylate => L-Glutamate. (S)-1-Pyrroline-5-carboxylate + NAD+ + 2 H2O <=> L-Glutamate + NADH + H+ (R00707, EC 1.2.1.88). Catalysed by RHH-type transcriptional regulator, proline utilization regulon repressor / proline dehydrogenase / delta 1-pyrroline-5-carboxylate dehydrogenase: putA.
- L-1-Pyrroline-3-hydroxy-5-carboxylate => Hydroxyproline. Hydroxyproline + NAD+ <=> L-1-Pyrroline-3-hydroxy-5-carboxylate + NADH + H+ (R03291, EC 1.5.1.2). Catalysed by pyrroline-5-carboxylate reductase: proC.
- L-1-Pyrroline-3-hydroxy-5-carboxylate => Hydroxyproline. Hydroxyproline + NADP+ <=> L-1-Pyrroline-3-hydroxy-5-carboxylate + NADPH + H+ (R03293, EC 1.5.1.2). Catalysed by pyrroline-5-carboxylate reductase: proC.
- L-4-Hydroxyglutamate semialdehyde => L-erythro-4-Hydroxyglutamate. L-erythro-4-Hydroxyglutamate + NADH + H+ <=> L-4-Hydroxyglutamate semialdehyde + NAD+ + H2O (R05051, EC 1.2.1.88). Catalysed by RHH-type transcriptional regulator, proline utilization regulon repressor / proline dehydrogenase / delta 1-pyrroline-5-carboxylate dehydrogenase: putA.
- L-erythro-4-Hydroxyglutamate => (4R)-4-Hydroxy-2-oxoglutarate. L-erythro-4-Hydroxyglutamate + 2-Oxoglutarate <=> (4R)-4-Hydroxy-2-oxoglutarate + L-Glutamate (R05052, EC 2.6.1.1). Catalysed by aspartate aminotransferase: N5580_11460.
- L-1-Pyrroline-3-hydroxy-5-carboxylate => L-erythro-4-Hydroxyglutamate. L-1-Pyrroline-3-hydroxy-5-carboxylate + NAD+ + 2 H2O <=> L-erythro-4-Hydroxyglutamate + NADH + H+ (R04444, EC 1.2.1.88). Catalysed by RHH-type transcriptional regulator, proline utilization regulon repressor / proline dehydrogenase / delta 1-pyrroline-5-carboxylate dehydrogenase: putA.
- L-1-Pyrroline-3-hydroxy-5-carboxylate => L-erythro-4-Hydroxyglutamate. L-1-Pyrroline-3-hydroxy-5-carboxylate + NADP+ + 2 H2O <=> L-erythro-4-Hydroxyglutamate + NADPH + H+ (R04445, EC 1.2.1.88). Catalysed by RHH-type transcriptional regulator, proline utilization regulon repressor / proline dehydrogenase / delta 1-pyrroline-5-carboxylate dehydrogenase: putA.

This pathway is Arginine and proline metabolism - Pantoea piersonii.
KEGG pathway kpie00330
Class: Metabolism > Amino acid metabolism

## Modules complete in this genome
- Polyamine biosynthesis, arginine => agmatine => putrescine => spermidine (M00133)
- Proline biosynthesis, glutamate => proline (M00015)
- Arginine succinyltransferase pathway, arginine => glutamate (M00879)
- Proline degradation, proline => glutamate (M00970)
